Methylglyoxal degradation in Avibacterium avium

Class: Secondary metabolite metabolism. Proteins placed by automatic annotation (unreviewed entries).

Sub-pathway: (R)-lactate from methylglyoxal
Step 1 of 2: lactoylglutathione lyase (EC 4.4.1.5). Genes: gloA (NCTC11297_01775, A0A379ATS6)
  (R)-S-lactoylglutathione = methylglyoxal + glutathione [RHEA:19069]
Step 2 of 2: hydroxyacylglutathione hydrolase (EC 3.1.2.6). Genes: gloB (NCTC11297_01646, A0A379ASL6)
  an S-(2-hydroxyacyl)glutathione + H2O = a 2-hydroxy carboxylate + glutathione + H(+) [RHEA:21864]
